Organism: Rothia kristinae. Proteins placed by automatic annotation (unreviewed entries).

Sub-pathway: 2-hydroxy-3-oxobutyl phosphate from D-ribulose 5-phosphate
Step 1 of 1: 3,4-dihydroxy-2-butanone-4-phosphate synthase (EC 4.1.99.12); GTP cyclohydrolase II (EC 3.5.4.25). Genes: AN277_0204835 (A0A199NTN6)
  D-ribulose 5-phosphate = (2S)-2-hydroxy-3-oxobutyl phosphate + formate + H(+) [RHEA:18457]
  GTP + 4 H2O = 2,5-diamino-6-hydroxy-4-(5-phosphoribosylamino)-pyrimidine + formate + 2 phosphate + 3 H(+) [RHEA:23704]

Sub-pathway: 5-amino-6-(D-ribitylamino)uracil from GTP
Step 2 of 4: diaminohydroxyphosphoribosylaminopyrimidine deaminase (EC 3.5.4.26); 5-amino-6-(5-phosphoribosylamino)uracil reductase (EC 1.1.1.193). Genes: AN277_0204840 (A0A199NST2)
  2,5-diamino-6-hydroxy-4-(5-phosphoribosylamino)-pyrimidine + H2O + H(+) = 5-amino-6-(5-phospho-D-ribosylamino)uracil + NH4(+) [RHEA:21868]
  5-amino-6-(5-phospho-D-ribitylamino)uracil + NADP(+) = 5-amino-6-(5-phospho-D-ribosylamino)uracil + NADPH + H(+) [RHEA:17845]

Sub-pathway: riboflavin from 2-hydroxy-3-oxobutyl phosphate and 5-amino-6-(D-ribitylamino)uracil
Step 1 of 2: 6,7-dimethyl-8-ribityllumazine synthase (EC 2.5.1.78). Genes: ribH (AN277_0204830, A0A147E9H8)
  (2S)-2-hydroxy-3-oxobutyl phosphate + 5-amino-6-(D-ribitylamino)uracil = 6,7-dimethyl-8-(1-D-ribityl)lumazine + phosphate + 2 H2O + H(+) [RHEA:26152]

Pathway: riboflavin biosynthesis (cofactor biosynthesis) in Rothia kristinae.
